Organism: Nitrosomonas eutropha C91. Proteins placed by automatic annotation (unreviewed entries).

Sub-pathway: FAD from FMN
Step 1 of 1: FAD synthase (EC 2.7.7.2); riboflavin kinase (EC 2.7.1.26). Genes: Neut_1440 (Q0AG46)
  FMN + ATP + H(+) = FAD + diphosphate [RHEA:17237]
  riboflavin + ATP = FMN + ADP + H(+) [RHEA:14357]

Pathway: FAD biosynthesis (cofactor biosynthesis) in Nitrosomonas eutropha C91.
